Organism: Thermoflavimicrobium daqui. Proteins placed by automatic annotation (unreviewed entries).

Member: anhydro-N-acetylmuramic acid kinase (EC 2.7.1.170). Genes: anmK (DL897_17785, A0A364K0E7)
  1,6-anhydro-N-acetyl-beta-muramate + ATP + H2O = N-acetyl-D-muramate 6-phosphate + ADP + H(+) [RHEA:24952]

Pathway: 1,6-anhydro-N-acetylmuramate degradation (amino-sugar metabolism) in Thermoflavimicrobium daqui.
